UDP-alpha-D-glucuronate biosynthesis in Parenemella sanctibonifatiensis

Class: Nucleotide-sugar biosynthesis. Proteins placed by automatic annotation (unreviewed entries).

Sub-pathway: UDP-alpha-D-glucuronate from UDP-alpha-D-glucose
Step 1 of 1: UDP-glucose 6-dehydrogenase (EC 1.1.1.22). Genes: CGZ91_01515 (A0A255ERJ3)
  UDP-alpha-D-glucose + 2 NAD(+) + H2O = UDP-alpha-D-glucuronate + 2 NADH + 3 H(+) [RHEA:23596]
